Organism: Devosia elaeis. Proteins placed by automatic annotation (unreviewed entries).

Member: phosphatidylglycerol--prolipoprotein diacylglyceryl transferase (EC 2.5.1.145). Genes: lgt (A3840_16345, A0A178HQ89)
  L-cysteinyl-[prolipoprotein] + a 1,2-diacyl-sn-glycero-3-phospho-(1'-sn-glycerol) = an S-1,2-diacyl-sn-glyceryl-L-cysteinyl-[prolipoprotein] + sn-glycerol 1-phosphate + H(+) [RHEA:56712]

Pathway: lipoprotein biosynthesis (diacylglyceryl transfer) (protein modification) in Devosia elaeis.
